7-cyano-7-deazaguanine biosynthesis in Pseudoxanthomonas suwonensis 11-1

Class: Purine metabolism. Proteins placed by automatic annotation (unreviewed entries).

Member: 6-carboxytetrahydropterin synthase (EC 4.1.2.50). Genes: Psesu_2471 (E6WW95)
  7,8-dihydroneopterin 3'-triphosphate + H2O = 6-carboxy-5,6,7,8-tetrahydropterin + triphosphate + acetaldehyde + 2 H(+) [RHEA:27966]
Member: 7-carboxy-7-deazaguanine synthase (EC 4.3.99.3). Genes: queE (Psesu_0677, E6WQT3)
  6-carboxy-5,6,7,8-tetrahydropterin + H(+) = 7-carboxy-7-carbaguanine + NH4(+) [RHEA:27974]
Member: 7-cyano-7-deazaguanine synthase (EC 6.3.4.20). Genes: queC (Psesu_0678, E6WQT4)
  7-carboxy-7-carbaguanine + NH4(+) + 2 ATP = 7-cyano-7-carbaguanine + 2 AMP + 2 diphosphate + 2 H(+) [RHEA:27982]
